Heparin biosynthesis in Photinus pyralis

Class: Glycan metabolism. Proteins placed by automatic annotation (unreviewed entries).

Member: heparosan-N-sulfate-glucuronate 5-epimerase (EC 5.1.3.17). Genes: PPYR_12182 (A0A5N4ADD6)
  [heparosan-N-sulfate](n) = [heparan-N-sulfate](n) [RHEA:20197]
Other members. Genes: PPYR_09006 (A0A1Y1MM98)
